EMBL GEMs Desulfovibrio desulfuricans ND132: genome-scale metabolic model of Desulfovibrio desulfuricans ND132
Built automatically with CarveMe from the RefSeq genome (Machado et al. 2018, PMID 30192979).

The model has 1412 reactions, 1057 metabolites and 730 genes. Metabolites by compartment: cytosol 758, periplasm 171, extracellular space 128.
The model file names no subsystems; reactions are grouped by the subsystem or pathway that their identifiers have in BiGG, VMH, KEGG or MetaCyc, so a group may be only a fragment of its pathway.

Subsystems (reactions, genes):
- Exchange and demand reactions: 129, 0
- Cell Envelope Biosynthesis: 120, 37
- Glycerophospholipid metabolism: 112, 16
- Cofactor and Prosthetic Group Biosynthesis: 110, 84
- Transport, Inner Membrane: 103, 69
- Nucleotide Salvage Pathway: 92, 50
- Transport: 59, 89
- Transport, Outer Membrane Porin: 57, 6
- Alternate Carbon Metabolism: 53, 50
- Lipopolysaccharide Biosynthesis / Recycling: 50, 28
- Inorganic Ion Transport and Metabolism: 33, 21
- Arginine and proline metabolism: 32, 29
- Membrane Lipid Metabolism: 30, 7
- Murein Recycling: 25, 15
- Transport, extracellular: 25, 20
- Purine and Pyrimidine Biosynthesis: 24, 27
- Transport, Outer Membrane: 22, 13
- Tyrosine, Tryptophan, and Phenylalanine Metabolism: 22, 26
- Glycolysis / Gluconeogenesis: 18, 27
- Valine, leucine, and isoleucine metabolism: 16, 16
- Methionine Metabolism: 15, 9
- Reactions with no subsystem: 13, 13
- Threonine and Lysine Metabolism: 13, 13
- Amino acids and related molecules: 12, 6
- Histidine metabolism: 11, 11
- Amino Acid Metabolism: 10, 9
- Murein Biosynthesis: 10, 4
- Citric Acid Cycle: 9, 9
- Vitamins and Cofactor Biosynthesis: 9, 8
- Cysteine Metabolism: 8, 13
- Folate Metabolism: 8, 9
- Oxidative Phosphorylation: 8, 13
- Glycine and Serine Metabolism: 8, 6
- Pyruvate metabolism: 7, 12
- Nitrogen metabolism: 7, 6
- Pentose phosphate pathway: 7, 5
- Nucleotides and nucleic acids: 6, 2
- Nucleotide Metabolism: 6, 6
- Alanine and Aspartate Metabolism: 6, 13
- Lysine metabolism: 6, 3
- NAD Metabolism: 6, 3
- Energy Metabolism: 5, 11
- Anaplerotic Reactions: 5, 6
- Nucleotides: 4, 3
- TCA cycle: 4, 6
- Butanoate metabolism: 4, 4
- Glutamate metabolism: 4, 10
- Methylglyoxal Metabolism: 3, 4
- Pyrimidine catabolism: 3, 2
- Fatty acid activation: 3, 3
- Fatty Acid Metabolism: 3, 0
- Purine synthesis: 2, 1
- Tryptophan metabolism: 2, 3
- Sulfur metabolism: 2, 1
- Glycine, serine and threonine metabolism: 2, 1
- Pyrimidine metabolism: 2, 2
- Folate biosynthesis: 2, 0
- Riboflavin metabolism: 2, 1
- Fructose and mannose metabolism: 2, 2
- Glyoxylate Metabolism: 2, 1
- Central Metabolism: 2, 1
- Biomass and maintenance functions: 2, 3
- Glycine, serine, alanine, and threonine metabolism: 2, 2
- Aminosugars metabolism: 1, 0
- Propanoate metabolism: 1, 2
- Alternate Carbon, Butanediol Metabolism: 1, 4
- Pyruvate Met: 1, 1
- IMP Biosynthesis: 1, 1
- Ubiquinone Biosynthesis: 1, 1
- Alternate Carbon and Nitrogen source, Amines and Polyamines Metabolism: 1, 1
- Other Amino Acid Metabolism: 1, 0
- UTP/CTP de novo Synthesis: 1, 0
- Fatty Acid Degradation: 1, 2
- Methane metabolism: 1, 2
- Wood Ljungadhl Pathway: 1, 2
- Starch and sucrose metabolism: 1, 0
- Iron uptake and metabolism: 1, 0
- Photosynthesis: 1, 0
- One carbon pool by folate: 1, 1
- Glyoxylate and dicarboxylate metabolism: 1, 2
- Calvin cycle/Pentose phosphate pathway: 1, 0
- ICIT transport: 1, 0
- Channel-type facilitator: 1, 1
- Carbohydrates and related molecules: 1, 0
- Inositol phosphate metabolism: 1, 1
- Other: 1, 0
- Nitrite metabolism: 1, 1
- Aromatic Acid Breakdown: 1, 1
- SUCC transport: 1, 1
- Phosphate and sulfur: 1, 0
- Lipopolysaccharide biosynthesis: 1, 1
- Cofactor and Prosthetic Group Metabolism: 1, 2
- ATP-driven transport: 1, 5
- Thiamine metabolism: 1, 0
- Aminosugar metabolism: 1, 1
- UREA CYCLE: 1, 7

Biomass reaction Biomass reaction: 0.000215957 10-Formyltetrahydrofolate + 0.497466 L-Alanine + 0.000215957 S-Adenosyl-L-methionine + 0.286451 L-Arginine + 0.233442 L-Asparagine + 0.233442 L-Aspartate + 52.4155 ATP + 0.00504062 Calcium + 0.00504062 Chloride + 0.000557809 Coenzyme A + 9.68419e-05 Co2+ + 0.129292 CTP + 0.000686609 Cu2+ + 0.0886878 L-Cysteine + 0.0253397 DATP + 0.0261638 DCTP + 0.0261638 DGTP + 0.0253397 DTTP + 0.000215957 Flavin adenine dinucleotide oxidized + 0.00650293 Fe2+ + 0.00756142 Fe3+ + 0.254849 L-Glutamine + 0.254849 L-Glutamate + 0.59329 Glycine + 0.208303 GTP + 47.0666 H2O + 0.0917461 L-Histidine + 0.281354 L-Isoleucine + 0.189029 Potassium + 0.436303 L-Leucine + 0.332324 L-Lysine + 0.148832 L-Methionine + 0.00840103 Magnesium + 0.000215957 5,10-Methylenetetrahydrofolate + 0.000669178 Mn2+ + 9.68419e-05 Menaquinol 8 + 0.00177318 Nicotinamide adenine dinucleotide + 0.000432883 Nicotinamide adenine dinucleotide phosphate + 0.179414 L-Phenylalanine + 0.214074 L-Proline + 0.000215957 Pyridoxal 5'-phosphate + 0.000215957 Riboflavin + 0.208977 L-Serine + 0.004201 Sulfate + 0.000215957 5,6,7,8-Tetrahydrofolate + 0.000215957 Thiamine diphosphate + 0.245675 L-Threonine + 0.0550478 L-Tryptophan + 0.133541 L-Tyrosine + 0.0968419 Undecaprenyl-diphospho-N-acetylmuramoyl-(N-acetylglucosamine)-L-ala-D-glu-meso-2,6-diaminopimeloyl-D-ala-D-ala + 0.139553 UTP + 0.409798 L-Valine + 0.000330231 Zinc => 52.2462 ADP + 52.2462 H+ + 52.242 Phosphate + 0.749462 Diphosphate